A KEGG organism pathway
Organism: Bartonella harrusi (Prokaryotes > Bacteria > Alphaproteobacteria > Bartonella)
The steps and any description are KEGG's general ones. This genome's genes are matched to them by orthology.
Only part of this genome's gene assignments is listed here.

Reactions
  L-Glutamate => L-Glutamyl 5-phosphate. ATP + L-Glutamate <=> ADP + L-Glutamyl 5-phosphate (R00239, EC 2.7.2.11). Catalysed by glutamate 5-kinase: proB (NMK50_00400).

This pathway is Carbapenem biosynthesis - Bartonella harrusi.
KEGG pathway bhar00332
Class: Metabolism > Biosynthesis of other secondary metabolites

Carbapenems are broad-spectrum beta-lactam antibiotics, which are often considered as the antibiotics of last resort. A naturally occurring carbapenem, thienamycin, was first discovered in Streptomyces cattleya. This diagram shows how a simple carbapenem, carbapenem-3-carboxylate, is synthesized from malonyl-CoA and pyrroline-5-carboxylate. For structurally complex carbapenems, such as thienamycin, olivanic acid, epi-thienamycin and carbapenems of the OA-6129 group, uncertainty remains about the mechanism and timing for the inversion of the C-5 carbapenam bridgehead, the desaturation of the C-2/C-3 bond and the attachment of the C-2 and C-6 side chains.
